Organism: Marinobacter flavimaris. Proteins placed by automatic annotation (unreviewed entries).

Sub-pathway: glycine from L-serine
Step 1 of 1: glycine hydroxymethyltransferase (EC 2.1.2.1). Genes: glyA (DXI23_17175, A0A3D8GZ65)
  (6R)-5,10-methylene-5,6,7,8-tetrahydrofolate + glycine + H2O = (6S)-5,6,7,8-tetrahydrofolate + L-serine [RHEA:15481]

Pathway: glycine biosynthesis (amino-acid biosynthesis) in Marinobacter flavimaris.
